MapMan bin: Phytohormone action > signalling peptides > CRP (cysteine-rich-peptide) category > STIG1-peptide activity > STIG1/GRI-precursor polypeptide
Species: Solanum lycopersicum
Database: MapMan bin assignment (MapMan store resource 539)
Identifier: 11.10.2.2.1
Parent bin: Phytohormone action > signalling peptides > CRP (cysteine-rich-peptide) category > STIG1-peptide activity

Genes assigned to this bin (10):
- LOC101267026 (stigma-specific STIG1-like protein 2)
- LOC104648025 (stigma-specific STIG1-like protein 1)
- LOC138347712 (stigma-specific STIG1-like protein 4)
- Solyc02g036180
- Solyc02g036220
- Solyc02g036240
- Solyc02g080920
- Solyc02g080930
- Solyc03g031580
- Stig1 (protein STIG1)
